EMBL GEMs Methylobacterium gossipiicola Gh 105: Glycine and Serine Metabolism
Organism: Methylobacterium gossipiicola Gh 105
8 reactions and 8 genes.
The model file names no subsystems; reactions are grouped by the subsystem or pathway that their identifiers have in BiGG, VMH, KEGG or MetaCyc, so a group may be only a fragment of its pathway.

- ATP + (R)-Glycerate → D-Glycerate 2-phosphate + ADP + H+ in the cytosol. Glycerate kinase (EC 2.7.1.31), encoded by WP_091972303.1.
- 3-Phospho-D-glycerate + NAD+ → 3-Phosphohydroxypyruvate + H+ + NADH in the cytosol. Phosphoglycerate dehydrogenase (EC 1.1.1.95), encoded by WP_091968264.1.
- 3-Phosphohydroxypyruvate + L-Glutamate → 2-Oxoglutarate + O-Phospho-L-serine in the cytosol. Phosphoserine transaminase (EC 2.6.1.52), encoded by WP_091968267.1.
- H2O + O-Phospho-L-serine → Phosphate + L-Serine in the cytosol. Phosphoserine phosphatase (L-serine) (EC 3.1.3.3), encoded by WP_091974729.1.
- L-Serine + 5,6,7,8-Tetrahydrofolate ⇌ Glycine + H2O + 5,10-Methylenetetrahydrofolate in the cytosol. Glycine hydroxymethyltransferase, reversible (EC 2.1.2.1), encoded by WP_091967684.1.
- Acetyl-CoA + Glycine ⇌ L-2-Amino-3-oxobutanoate + CoA in the cytosol. Glycine C-acetyltransferase (EC 2.3.1.37), encoded by WP_091971252.1.
- L-Serine → Ammonium + Pyruvate in the cytosol. L-serine deaminase (EC 4.3.1.19), encoded by WP_091968273.1 or WP_091972508.1.
- D-Serine → Ammonium + Pyruvate in the cytosol. D-serine deaminase (EC 4.3.1.18), encoded by WP_091972508.1.

Genes: WP_091967684.1, WP_091971252.1, WP_091972303.1, WP_091968264.1, WP_091968267.1, WP_091974729.1, WP_091972508.1, WP_091968273.1